Organism: Cannabis sativa Purple Kush
Source: Csativa_pkCyc enzyme list, placed on PMN pathways by enzyme name (computationally predicted pathway/genome database)

Reactions in order:
1. glycerone phosphate + NAD(P)H + H+ => sn-glycerol 3-phosphate + NAD(P)+ (EC 1.1.1.94)
   no enzyme is linked to this step in the database
2. an acyl-CoA + sn-glycerol 3-phosphate => a 2-lysophosphatidate + coenzyme A (EC 2.3.1.15)
   enzyme: acyl-CoA:sn-glycerol-3-phosphate 1-O-acyltransferase, encoded by PK26796.1, PK09605.1, PK16296.1, PK17045.1, PK07671.1, PK27834.1, PK11449.1, PK01192.1, PK16265.1, PK10905.1
3. an acyl-CoA + a 2-lysophosphatidate => a phosphatidate + coenzyme A (EC 2.3.1.51)
   enzyme: acyl-CoA:1-acyl-sn-glycerol-3-phosphate 2-O-acyltransferase, encoded by PK26672.1, PK27783.1, PK05361.1, PK11847.1, PK10253.1, PK11698.1
4. CTP + a phosphatidate + H+ => a CDP-diacylglycerol + diphosphate (EC 2.7.7.41)
   enzyme: CTP:phosphatidate cytidyltransferase, encoded by PK29245.1, PK03371.1, PK07351.1, PK07008.1, PK15054.1, PK01868.1, PK07130.1

Genes (23): PK26796.1, PK09605.1, PK16296.1, PK17045.1, PK07671.1, PK27834.1, PK11449.1, PK01192.1, PK16265.1, PK10905.1, PK26672.1, PK27783.1, PK05361.1, PK11847.1, PK10253.1, PK11698.1, PK29245.1, PK03371.1, PK07351.1, PK07008.1, PK15054.1, PK01868.1, PK07130.1

Pathway name: CDP-diacylglycerol biosynthesis I

Identifier: PWY-5667
Synonyms: CDP-diacylglycerol biosynthesis
Pathway class: CDP-diacylglycerol Biosynthesis
Part of: phosphatidylglycerol biosynthesis II (non-plastidic)
Linked pathways: glycerone phosphate -> glycolysis I (from glucose 6-phosphate); a CDP-diacylglycerol -> cardiolipin biosynthesis I -> phosphatidylserine and phosphatidylethanolamine biosynthesis I
Evidence in the reference record: experimental

Summary (from the reference record of this pathway):
Phospholipids are important membrane components. Most of the phospholipids belong to the category of phosphoglycerides. The simplest phosphoglycerides, which are known as phosphatidates, are composed of a glycerol molecule attached to two fatty acids and one phosphate group. The carboxyl group of each fatty acid is esterified to the hydroxyl groups on carbon-1 and carbon-2 of the glycerol molecule, while the phosphate group is attached to carbon-3 by an ester link. Phosphatidates are precursors for many phosphoglycerides found in animals, plants and yeast, including a phosphatidylinositol, a phosphatidylserine, a phosphatidylethanolamine, and a cardiolipin. As part of the synthesis of these phosphoglycerides, either the phosphatidate or the modifying compound need to be activated by CTP. In some cases, the modifying compound is activated, as in the case of choline and ethanolamine, which form CDP-choline and CDP-ethanolamine, respectively. However, in the case of other compounds, such as L-serine and myo-inositol, the phosphatidate is activated first, forming a CDP-diacylglycerol, which then reacts with the modifying compound to form the phosphoglyceride. In plants, this pathway is found in the cytosol. A variant pathway, CDP-diacylglycerol biosynthesis II operates in the plastid and provides the primary source of phosphatidyl glycerol in the plastids. More information can be found in superpathway of phospholipid biosynthesis II (plants).
